Organism: Paraburkholderia solisilvae. Proteins placed by automatic annotation (unreviewed entries).

Sub-pathway: CMP-3-deoxy-D-manno-octulosonate from 3-deoxy-D-manno-octulosonate and CTP
Step 1 of 1: 3-deoxy-manno-octulosonate cytidylyltransferase (EC 2.7.7.38). Genes: kdsB (LMG29739_06293, A0A6J5F484)
  3-deoxy-alpha-D-manno-oct-2-ulosonate + CTP = CMP-3-deoxy-beta-D-manno-octulosonate + diphosphate [RHEA:23448]

Pathway: CMP-3-deoxy-D-manno-octulosonate biosynthesis (nucleotide-sugar biosynthesis) in Paraburkholderia solisilvae.
